Medtr1g061660 targets
Medicago truncatula, PlantRegMap

Method: promoter scan with the factor's binding motif, no further support

Genes with the motif in their promoter (490):
Medtr0009s0340 Medtr0014s0110 Medtr0014s0440 Medtr0112s0050 Medtr0138s0070 Medtr0167s0040 Medtr0186s0030 Medtr0192s0050 Medtr0224s0020 Medtr0233s0050 Medtr0354s0030 Medtr0602s0020 Medtr0611s0030 Medtr0732s0040 Medtr0861s0010 Medtr0912s0020 Medtr1113s0010 Medtr1415s0010 Medtr1g006695 Medtr1g007160 Medtr1g007180 Medtr1g008765 Medtr1g009150 Medtr1g012430 Medtr1g012830
Medtr1g013400 Medtr1g014640 Medtr1g020060 Medtr1g026870 Medtr1g026880 Medtr1g027990 Medtr1g029730 Medtr1g030275 Medtr1g030710 Medtr1g031180 Medtr1g035030 Medtr1g035830 Medtr1g035840 Medtr1g035940 Medtr1g036010 Medtr1g036130 Medtr1g036140 Medtr1g036520 Medtr1g041105 Medtr1g041430 Medtr1g043080 Medtr1g046040 Medtr1g048300 Medtr1g054535 Medtr1g054580
Medtr1g056325 Medtr1g057640 Medtr1g058800 Medtr1g061940 Medtr1g062750 Medtr1g064040 Medtr1g064225 Medtr1g069175 Medtr1g069200 Medtr1g075890 Medtr1g077020 Medtr1g081270 Medtr1g082900 Medtr1g083280 Medtr1g086153 Medtr1g087010 Medtr1g088720 Medtr1g089460 Medtr1g090820 Medtr1g093010 Medtr1g093770 Medtr1g097850 Medtr1g097910 Medtr1g099400 Medtr1g101570
Medtr1g102860 Medtr1g104700 Medtr1g105710 Medtr1g108270 Medtr1g115550 Medtr2g006225 Medtr2g006360 Medtr2g007040 Medtr2g007830 Medtr2g012780 Medtr2g017620 Medtr2g017630 Medtr2g020180 Medtr2g022300 Medtr2g022350 Medtr2g023800 Medtr2g031510 Medtr2g031820 Medtr2g031830 Medtr2g033600 Medtr2g035170 Medtr2g036810 Medtr2g038710 Medtr2g039310 Medtr2g039770
Medtr2g040970 Medtr2g043490 Medtr2g047968 Medtr2g058470 Medtr2g059220 Medtr2g062630 Medtr2g063863 Medtr2g068760 Medtr2g070300 Medtr2g070310 Medtr2g072240 Medtr2g075430 Medtr2g075530 Medtr2g076500 Medtr2g078550 Medtr2g078690 Medtr2g079500 Medtr2g083330 Medtr2g084090 Medtr2g084245 Medtr2g084935 Medtr2g087282 Medtr2g087460 Medtr2g088220 Medtr2g090230
Medtr2g091185 Medtr2g098780 Medtr2g102243 Medtr2g103130 Medtr2g104610 Medtr2g437020 Medtr2g438470 Medtr3g009760 Medtr3g010440 Medtr3g014880 Medtr3g015185 Medtr3g015830 Medtr3g016080 Medtr3g016200 Medtr3g018780 Medtr3g019180 Medtr3g021205 Medtr3g021380 Medtr3g022850 Medtr3g025800 Medtr3g025840 Medtr3g031510 Medtr3g031580 Medtr3g032150 Medtr3g046350
Medtr3g048750 Medtr3g053450 Medtr3g056190 Medtr3g056200 Medtr3g056750 Medtr3g058440 Medtr3g058780 Medtr3g069050 Medtr3g069520 Medtr3g071695 Medtr3g072000 Medtr3g072260 Medtr3g073660 Medtr3g074890 Medtr3g076540 Medtr3g077080 Medtr3g077730 Medtr3g078030 Medtr3g080160 Medtr3g080470 Medtr3g080870 Medtr3g081130 Medtr3g082485 Medtr3g082540 Medtr3g083130
Medtr3g085510 Medtr3g086020 Medtr3g086080 Medtr3g086440 Medtr3g087860 Medtr3g088520 Medtr3g088960 Medtr3g089070 Medtr3g091820 Medtr3g092890 Medtr3g093200 Medtr3g093970 Medtr3g096670 Medtr3g096780 Medtr3g099040 Medtr3g101510 Medtr3g103240 Medtr3g105080 Medtr3g105775 Medtr3g107340 Medtr3g107393 Medtr3g111240 Medtr3g111560 Medtr3g435370 Medtr3g464970
Medtr3g466750 Medtr3g479620 Medtr4g007030 Medtr4g007550 Medtr4g010900 Medtr4g016490 Medtr4g019080 Medtr4g019880 Medtr4g021037 Medtr4g021690 Medtr4g021705 Medtr4g022480 Medtr4g022800 Medtr4g022960 Medtr4g024910 Medtr4g025670 Medtr4g028830 Medtr4g030200 Medtr4g032450 Medtr4g036070 Medtr4g040440 Medtr4g045813 Medtr4g045907 Medtr4g051093 Medtr4g056020
Medtr4g056520 Medtr4g057810 Medtr4g059760 Medtr4g064120 Medtr4g064560 Medtr4g065820 Medtr4g068310 Medtr4g071390 Medtr4g073420 Medtr4g074040 Medtr4g074180 Medtr4g074330 Medtr4g079350 Medtr4g079745 Medtr4g080030 Medtr4g085730 Medtr4g086120 Medtr4g088705 Medtr4g091295 Medtr4g093175 Medtr4g094742 Medtr4g101460 Medtr4g101680 Medtr4g103810 Medtr4g104370
Medtr4g104930 Medtr4g105820 Medtr4g106990 Medtr4g107280 Medtr4g107610 Medtr4g107820 Medtr4g112430 Medtr4g113710 Medtr4g114730 Medtr4g114870 Medtr4g115150 Medtr4g116520 Medtr4g116920 Medtr4g117390 Medtr4g117720 Medtr4g117980 Medtr4g118590 Medtr4g122750 Medtr4g124930 Medtr4g126020 Medtr4g130900 Medtr4g131900 Medtr4g131920 Medtr4g132340 Medtr4g415350
Medtr5g006130 Medtr5g006450 Medtr5g007480 Medtr5g008040 Medtr5g008575 Medtr5g010010 Medtr5g016540 Medtr5g016900 Medtr5g018820 Medtr5g019550 Medtr5g020800 Medtr5g023050 Medtr5g025330 Medtr5g026430 Medtr5g028510 Medtr5g029770 Medtr5g030290 Medtr5g033720 Medtr5g034550 Medtr5g035690 Medtr5g036290 Medtr5g036460 Medtr5g038045 Medtr5g039570 Medtr5g040180
Medtr5g042720 Medtr5g043750 Medtr5g044050 Medtr5g045640 Medtr5g057640 Medtr5g062240 Medtr5g065790 Medtr5g066220 Medtr5g069490 Medtr5g069590 Medtr5g070470 Medtr5g070840 Medtr5g071310 Medtr5g071570 Medtr5g071823 Medtr5g071850 Medtr5g072140 Medtr5g072250 Medtr5g072780 Medtr5g072840 Medtr5g074500 Medtr5g074540 Medtr5g075100 Medtr5g077850 Medtr5g079480
Medtr5g079740 Medtr5g079780 Medtr5g084680 Medtr5g086530 Medtr5g086970 Medtr5g088170 Medtr5g088180 Medtr5g091890 Medtr5g095470 Medtr5g096330 Medtr5g430430 Medtr5g464350 Medtr6g005530 Medtr6g007710 Medtr6g009370 Medtr6g013420 Medtr6g015140 Medtr6g015355 Medtr6g015770 Medtr6g016875 Medtr6g017100 Medtr6g024180 Medtr6g024220 Medtr6g033295 Medtr6g033305
Medtr6g033315 Medtr6g033375 Medtr6g035385 Medtr6g037330 Medtr6g037340 Medtr6g039260 Medtr6g046450 Medtr6g046480 Medtr6g046550 Medtr6g047450 Medtr6g047570 Medtr6g048540 Medtr6g055157 Medtr6g071880 Medtr6g072460 Medtr6g072510 Medtr6g072530 Medtr6g072540 Medtr6g072780 Medtr6g075930 Medtr6g078815 Medtr6g082500 Medtr6g084370 Medtr6g084680 Medtr6g084760
Medtr6g086745 Medtr6g086780 Medtr6g087200 Medtr6g087260 Medtr6g087850 Medtr6g087860 Medtr6g088190 Medtr6g088250 Medtr6g088300 Medtr6g088465 Medtr6g464930 Medtr6g466140 Medtr6g488220 Medtr7g005830 Medtr7g019190 Medtr7g024990 Medtr7g025000 Medtr7g032370 Medtr7g033100 Medtr7g033580 Medtr7g037410 Medtr7g047670 Medtr7g050405 Medtr7g056140 Medtr7g056567
Medtr7g059360 Medtr7g069190 Medtr7g074380 Medtr7g078790 Medtr7g081260 Medtr7g082760 Medtr7g087440 Medtr7g087965 Medtr7g088220 Medtr7g089920 Medtr7g090150 Medtr7g090410 Medtr7g091270 Medtr7g092470 Medtr7g093330 Medtr7g097130 Medtr7g099750 Medtr7g100370 Medtr7g102910 Medtr7g104300 Medtr7g104335 Medtr7g104600 Medtr7g104610 Medtr7g111500 Medtr7g113090
Medtr7g113290 Medtr7g116620 Medtr7g118220 Medtr7g118230 Medtr7g444870 Medtr7g498330 Medtr8g005285 Medtr8g006950 Medtr8g008647 Medtr8g008970 Medtr8g011220 Medtr8g012005 Medtr8g012550 Medtr8g012745 Medtr8g013050 Medtr8g014860 Medtr8g016160 Medtr8g021130 Medtr8g027565 Medtr8g028800 Medtr8g030760 Medtr8g038380 Medtr8g041910 Medtr8g056940 Medtr8g061360
Medtr8g062090 Medtr8g063670 Medtr8g064180 Medtr8g066180 Medtr8g066700 Medtr8g066710 Medtr8g069580 Medtr8g070055 Medtr8g070095 Medtr8g070700 Medtr8g070800 Medtr8g072033 Medtr8g072440 Medtr8g074940 Medtr8g076080 Medtr8g077700 Medtr8g077810 Medtr8g078460 Medtr8g079120 Medtr8g079890 Medtr8g080280 Medtr8g081150 Medtr8g085630 Medtr8g088470 Medtr8g088560
Medtr8g088580 Medtr8g088860 Medtr8g088900 Medtr8g089885 Medtr8g094730 Medtr8g095480 Medtr8g099235 Medtr8g099240 Medtr8g099415 Medtr8g099565 Medtr8g105260 Medtr8g106050 Medtr8g107450 Medtr8g445980 Medtr8g461020
